Pathway: Styrene degradation - Rhodococcus sp. 008
KEGG pathway rhod00643
Organism: Rhodococcus sp. 008 (Prokaryotes > Bacteria > Actinomycetota > Rhodococcus)
The steps and any description are KEGG's general ones. This genome's genes are matched to them by orthology.
Class: Metabolism > Xenobiotics biodegradation and metabolism

Reactions
  Homogentisate => 4-Maleylacetoacetate. Homogentisate + Oxygen <=> 4-Maleylacetoacetate (R02519, EC 1.13.11.5). Catalysed by homogentisate 1,2-dioxygenase: AOT96_03785.
  4-Fumarylacetoacetate => Fumarate + Acetoacetate. Acetoacetate + Fumarate <=> 4-Fumarylacetoacetate + H2O (R01364, EC 3.7.1.2). Catalysed by fumarylacetoacetase: AOT96_03795.
  Acrylic acid => Propenoyl-CoA. Acetyl-CoA + Acrylic acid <=> Acetate + Propenoyl-CoA (R05509, EC 2.8.3.12). Catalysed by glutaconate CoA-transferase, subunit A: AOT96_20775; glutaconate CoA-transferase, subunit B: AOT96_20770.
  Acrylonitrile => Acrylamide. Acrylamide <=> Acrylonitrile + H2O (R05379, EC 4.2.1.84). Catalysed by nitrile hydratase subunit alpha: AOT96_09980; nitrile hydratase subunit beta: AOT96_09985.
  Acrylamide => Acrylic acid. Acrylic acid + Ammonia <=> Acrylamide + H2O (R05551, EC 3.5.1.4). Catalysed by amidase: AOT96_01410, AOT96_05015, AOT96_08855, AOT96_09840, AOT96_09975, AOT96_11325, amiE (AOT96_13120), AOT96_28770, AOT96_29790.
  Phenylacetaldehyde => Phenylacetic acid. Phenylacetaldehyde + NAD+ + H2O <=> Phenylacetic acid + NADH + H+ (R02536, EC 1.2.1.39). Catalysed by phenylacetaldehyde dehydrogenase: AOT96_19570.
  Phenylacetonitrile => 2-Phenylacetamide. Phenylacetonitrile + H2O <=> 2-Phenylacetamide (R07854, EC 4.2.1.84). Catalysed by nitrile hydratase subunit alpha: AOT96_09980; nitrile hydratase subunit beta: AOT96_09985.
  2-Phenylacetamide => Phenylacetic acid. 2-Phenylacetamide + H2O <=> Phenylacetic acid + Ammonia (R02540, EC 3.5.1.4). Catalysed by amidase: AOT96_01410, AOT96_05015, AOT96_08855, AOT96_09840, AOT96_09975, AOT96_11325, amiE, AOT96_28770, AOT96_29790.
